NAD(+) biosynthesis in Thalassospira mesophila

Class: Cofactor biosynthesis. Proteins placed by automatic annotation (unreviewed entries).

Sub-pathway: iminoaspartate from L-aspartate (oxidase route)
Step 1 of 1: L-aspartate oxidase (EC 1.4.3.16). Genes: TMES_05220 (A0A1Y2L2P1)
  L-aspartate + O2 = iminosuccinate + H2O2 [RHEA:25876]

Sub-pathway: quinolinate from L-kynurenine
Step 2 of 3: kynureninase (EC 3.7.1.3). Genes: kynU (TMES_18045, A0A1Y2KYW0)
  3-hydroxy-L-kynurenine + H2O = 3-hydroxyanthranilate + L-alanine + H(+) [RHEA:25143]
  L-kynurenine + H2O = anthranilate + L-alanine + H(+) [RHEA:16813]

Sub-pathway: quinolinate from iminoaspartate
Step 1 of 1: quinolinate synthase (EC 2.5.1.72). Genes: nadA (TMES_04620, A0A1Y2L491)
  iminosuccinate + dihydroxyacetone phosphate = quinolinate + phosphate + 2 H2O + H(+) [RHEA:25888]

Sub-pathway: nicotinate D-ribonucleotide from quinolinate
Step 1 of 1: nicotinate-nucleotide diphosphorylase (carboxylating) (EC 2.4.2.19). Genes: TMES_04615 (A0A1Y2L3G0)
  nicotinate beta-D-ribonucleotide + CO2 + diphosphate = quinolinate + 5-phospho-alpha-D-ribose 1-diphosphate + 2 H(+) [RHEA:12733]

Sub-pathway: deamido-NAD(+) from nicotinate D-ribonucleotide
Step 1 of 1: nicotinate-nucleotide adenylyltransferase (EC 2.7.7.18). Genes: TMES_05195 (A0A1Y2L3X5)
  nicotinate beta-D-ribonucleotide + ATP + H(+) = deamido-NAD(+) + diphosphate [RHEA:22860]

Sub-pathway: NAD(+) from deamido-NAD(+) (L-Gln route)
Step 1 of 1: NAD(+) synthase (glutamine-hydrolyzing) (EC 6.3.5.1). Genes: nadE (TMES_06540, A0A1Y2L534)
  deamido-NAD(+) + L-glutamine + ATP + H2O = L-glutamate + AMP + diphosphate + NAD(+) + H(+) [RHEA:24384]
